L-proline degradation into L-glutamate in Psychrobacillus psychrotolerans

Class: Amino-acid degradation. Proteins placed by automatic annotation (unreviewed entries).

Sub-pathway: L-glutamate from L-proline
Step 1 of 2: proline dehydrogenase (EC 1.5.5.2). Genes: SAMN05421670_2517 (A0A1I5Z8W8)
  L-proline + a quinone = (S)-1-pyrroline-5-carboxylate + a quinol + H(+) [RHEA:23784]
